Glycolate biosynthesis in Nitrincola tibetensis

Class: Organic acid metabolism. Proteins placed by automatic annotation (unreviewed entries).

Sub-pathway: glycolate from 2-phosphoglycolate
Step 1 of 1: phosphoglycolate phosphatase (EC 3.1.3.18). Genes: DN062_00890 (A0A364NRF9)
  2-phosphoglycolate + H2O = glycolate + phosphate [RHEA:14369]
